Tricarboxylic acid cycle in Luteimonas terrae

Class: Carbohydrate metabolism. Proteins placed by automatic annotation (unreviewed entries).

Sub-pathway: succinate from succinyl-CoA (ligase route)
Step 1 of 1: succinate--CoA ligase (ADP-forming) (EC 6.2.1.5); succinate--CoA ligase (GDP-forming) (EC 6.2.1.4). Genes: sucD (E2F49_12760, A0A4R5U709), sucC (E2F49_12755, A0A4V3AN88)
  succinate + ATP + CoA = succinyl-CoA + ADP + phosphate [RHEA:17661]
  GTP + succinate + CoA = succinyl-CoA + GDP + phosphate [RHEA:22120]

Sub-pathway: fumarate from succinate (eukaryal route)
Step 1 of 1: succinate dehydrogenase (EC 1.3.5.1). Genes: E2F49_02735 (A0A4R5UCK6)
  a quinone + succinate = fumarate + a quinol [RHEA:40523]

Sub-pathway: (S)-malate from fumarate
Step 1 of 1: fumarate hydratase (EC 4.2.1.2). Genes: fumC (E2F49_04795, A0A4R5UDJ3)
  (S)-malate = fumarate + H2O [RHEA:12460]

Sub-pathway: oxaloacetate from (S)-malate (quinone route)
Step 1 of 1: malate dehydrogenase (quinone) (EC 1.1.5.4). Genes: mqo (E2F49_07570, A0A4R5UEW2)
  (S)-malate + a quinone = a quinol + oxaloacetate [RHEA:46012]

Sub-pathway: isocitrate from oxaloacetate
Step 1 of 2: citrate synthase (unknown stereospecificity) (EC 2.3.3.16); citrate (Si)-synthase (EC 2.3.3.1). Genes: E2F49_07845 (A0A4R5UEY6)
  oxaloacetate + acetyl-CoA + H2O = citrate + CoA + H(+) [RHEA:16845]
Step 1 of 2: citrate synthase (unknown stereospecificity) (EC 2.3.3.16); citrate (Si)-synthase (EC 2.3.3.1); 2-methylcitrate synthase (EC 2.3.3.5). Genes: prpC (E2F49_00205, A0A4R5UC04)
  oxaloacetate + acetyl-CoA + H2O = citrate + CoA + H(+) [RHEA:16845]
  propanoyl-CoA + oxaloacetate + H2O = (2S,3S)-2-methylcitrate + CoA + H(+) [RHEA:23780]
Step 2 of 2: aconitate hydratase (EC 4.2.1.3). Genes: acnA (E2F49_03650, A0A4R5UCZ8)
  citrate = D-threo-isocitrate [RHEA:10336]
Step 2 of 2: aconitate hydratase (EC 4.2.1.3); 2-methylisocitrate dehydratase (EC 4.2.1.99). Genes: acnB (E2F49_03695, A0A4R5UCZ4)
  citrate = D-threo-isocitrate [RHEA:10336]
  (2S,3R)-3-hydroxybutane-1,2,3-tricarboxylate = 2-methyl-cis-aconitate + H2O [RHEA:17941]

Not placed at a step:
Other members. Genes: sdhD (E2F49_02730, A0A4R5UCJ4), E2F49_00195 (A0A4R5UFF9)
